purine deoxyribonucleosides degradation to 2'-deoxyribose-1-phosphate

Organism: Streptococcus pneumoniae TIGR4
Source: SPNE170187Cyc 17.0 (computationally predicted pathway/genome database)

Reactions in order:
1. H2O + deoxyadenosine => ammonia + deoxyinosine (EC 3.5.4.4; ADDALT-RXN)
   no enzyme is linked to this step in the database
2. deoxyinosine + phosphate <=> hypoxanthine + 2'-deoxy-α-D-ribose 1-phosphate (EC 2.4.2.1; DEOXYINOPHOSPHOR-RXN)
   enzyme: purine nucleoside phosphorylase, encoded by SP_0831; located in cytoplasm
3. deoxyguanosine + phosphate <=> guanine + 2'-deoxy-α-D-ribose 1-phosphate (EC 2.4.2.1; DEOXYGUANPHOSPHOR-RXN)
   enzyme: purine nucleoside phosphorylase, encoded by SP_0831; located in cytoplasm
4. deoxyadenosine + phosphate => adenine + 2'-deoxy-α-D-ribose 1-phosphate (EC 2.4.2.1; DEOXYADENPHOSPHOR-RXN)
   enzyme: purine nucleoside phosphorylase, encoded by deoD (SP_0835); located in cytoplasm
   follows step 2

Genes (2): SP_0831, deoD

Identifier: PWY-7179
Pathway class: Purine Nucleotides Degradation
Part of: superpathway of purine deoxyribonucleosides degradation
Linked pathways: 2'-deoxy-α-D-ribose 1-phosphate -> 2'-deoxy-α-D-ribose 1-phosphate degradation; D-ribose 5-phosphate -> pentose phosphate pathway (non-oxidative branch)
Evidence: computational
